Vesicle trafficking > exocytic trafficking > secretory vesicle trafficking > ECHIDNA-YIP trafficking complex > component YIP4
Manihot esculenta, MapMan bin assignment (MapMan store resource 540)

Identifier: 22.4.3.2.2
Parent bin: Vesicle trafficking > exocytic trafficking > secretory vesicle trafficking > ECHIDNA-YIP trafficking complex

Genes assigned to this bin (2):
- LOC110630642 (protein YIP4b)
- LOC110618048 (protein YIP4b)
